Organism: Coffea canephora
Source: MapMan bin assignment (PLAZA 5.0)

Genes assigned to this bin (1):
- Cc07_g08530

MapMan bin: Cytoskeleton organisation > plastid movement > WEB1-PMI2 actin filament reorganisation complex > component PMI2
Identifier: 20.5.7.2
Parent bin: Cytoskeleton organisation > plastid movement > WEB1-PMI2 actin filament reorganisation complex
